Histidine metabolism in Bacillus subtilis subsp spizizenii ATCC 6633
Subsystem of AGORA2 Bacillus subtilis subsp spizizenii ATCC 6633, a genome-scale metabolic model of Bacillus subtilis subsp spizizenii ATCC 6633, version 2.01. It holds 17 reactions and 19 genes.

1. ATP phosphoribosyltransferase, EC 2.4.2.17
   ATP + 5-Phospho-alpha-D-ribose 1-diphosphate -> Diphosphate + 1-(5-Phosphoribosyl)-ATP  (cytosol)
   Genes: 703612.3.849_2.peg
   MetaNetX MNXR68424

2. phosphoribosyl-ATP pyrophosphatase, EC 3.6.1.31
   Water + 1-(5-Phosphoribosyl)-ATP -> proton + Diphosphate + 1-(5-Phosphoribosyl)-AMP  (cytosol)
   Genes: 703612.3.856_5_4.peg
   MetaNetX MNXR4426

3. phosphoribosyl-AMP cyclohydrolase, EC 3.5.4.19
   Water + 1-(5-Phosphoribosyl)-AMP -> 1-(5-Phosphoribosyl)-5-[(5-phosphoribosylamino)methylideneamino]imidazole-4-carboxamide  (cytosol)
   Genes: 703612.3.856_5_4.peg
   MetaNetX MNXR4424

4. 1-(5-phosphoribosyl)-5-[(5-phosphoribosylamino)methylideneamino)imidazole-4-carboxamide isomerase, EC 5.3.1.16
   1-(5-Phosphoribosyl)-5-[(5-phosphoribosylamino)methylideneamino]imidazole-4-carboxamide <-> 5-[(5-phospho-1-deoxyribulos-1-ylamino)methylideneamino]-1-(5-phosphoribosyl)imidazole-4-carboxamide  (cytosol)
   Genes: 703612.3.854_6.peg
   MetaNetX MNXR4439

5. Imidazole-glycerol-3-phosphate synthase, EC 2.4.2.-
   L-glutamine + 5-[(5-phospho-1-deoxyribulos-1-ylamino)methylideneamino]-1-(5-phosphoribosyl)imidazole-4-carboxamide -> 5-Amino-1-(5-Phospho-D-ribosyl)imidazole-4-carboxamide + D-erythro-1-(Imidazol-4-yl)glycerol 3-phosphate + L-glutamate + proton  (cytosol)
   Genes: 703612.3.853_7.peg
   MetaNetX MNXR31741

6. imidazoleglycerol-phosphate dehydratase, EC 4.2.1.19
   D-erythro-1-(Imidazol-4-yl)glycerol 3-phosphate -> Water + 3-(Imidazol-4-yl)-2-oxopropyl phosphate  (cytosol)
   Genes: 703612.3.852_8.peg
   MetaNetX MNXR3090

7. Histidinol-phosphate aminotransferase (EC 2.6.1.9)
   2-Oxoglutarate + L-Histidinol phosphate <-> L-glutamate + 3-(Imidazol-4-yl)-2-oxopropyl phosphate  (cytosol)
   Genes: 703612.3.3563_9.peg
   MetaNetX MNXR31722

8. histidinol-phosphatase, EC 3.1.3.15
   Water + L-Histidinol phosphate -> L-Histidinol + hydrogenphosphate  (cytosol)
   Genes: 703612.3.2605_11.peg
   MetaNetX MNXR2969

9. histidinol dehydrogenase, EC 1.1.1.23
   Water + L-Histidinol + 2 Nicotinamide adenine dinucleotide -> 3 proton + L-histidine + 2 Nicotinamide adenine dinucleotide - reduced  (cytosol)
   Genes: 703612.3.851_15.peg
   MetaNetX MNXR2968

10. Histidase, EC 4.3.1.3
   L-histidine -> Ammonium + Urocanate  (cytosol)
   Genes: BSU6633_RS17795
   MetaNetX MNXR83116

11. Urocanase, EC 4.2.1.49
   Water + Urocanate -> 4-Imidazolone-5-propanoate  (cytosol)
   Genes: BSU6633_RS17790
   KEGG R02914; MetaNetX MNXR105150

12. Imidazolonepropionase, EC 3.5.2.7
   4-Imidazolone-5-propanoate + Water -> N-Formimidoyl-L-glutamate + proton  (cytosol)
   Genes: BSU6633_RS17785
   Rhea 23663; KEGG R02288; MetaNetX MNXR100896

13. formimidoylglutamase, EC 3.5.3.8
   N-Formimidoyl-L-glutamate + Water + proton -> Formamide + L-glutamate  (cytosol)
   Genes: BSU6633_RS17780
   MetaNetX MNXR33152

14. L-histidinol:NAD+ oxidoreductase
   L-Histidinol + Nicotinamide adenine dinucleotide <-> proton + L-Histidinal + Nicotinamide adenine dinucleotide - reduced  (cytosol)
   Genes: BSU6633_RS15610
   MetaNetX MNXR58251

15. L-histidinal:NAD+ oxidoreductase
   Water + L-Histidinal + Nicotinamide adenine dinucleotide -> 2 proton + L-histidine + Nicotinamide adenine dinucleotide - reduced  (cytosol)
   Genes: BSU6633_RS15610
   MetaNetX MNXR59227

16. Imidazole Acetaldeyde Dehydrogenase, EC 1.2.1.3
   Water + imidazole-4-acetaldehyde + Nicotinamide adenine dinucleotide -> 2 proton + imidazol-4-ylacetate + Nicotinamide adenine dinucleotide - reduced  (cytosol)
   Genes: BSU6633_RS18135 or BSU6633_RS08275 or BSU6633_RS17550 or BSU6633_RS14780 or BSU6633_RS10165
   Rhea 31062; KEGG R04065; MetaNetX MNXR95745

17. iad[c] amidohydrolase, EC 3.5.1.4
   Water + Indole-3-acetamide -> indole-3-acetate + Ammonium  (cytosol)
   Genes: BSU6633_RS18690
   MetaNetX MNXR81679